Organism: Gossypium hirsutum
Source: MapMan bin assignment (PLAZA 5.0)

Genes assigned to this bin (4):
Gohir.A09G119001, Gohir.D09G115484, Gohir.A01G193300, Gohir.D01G183600

MapMan bin: RNA biosynthesis > transcriptional regulation > bZIP  transcription factor superfamily > TGA transcription factor activity > transcriptional co-activator (BOP)
Identifier: 15.5.4.4.2
Parent bin: RNA biosynthesis > transcriptional regulation > bZIP  transcription factor superfamily > TGA transcription factor activity
